Receptor: Os03g0687000
Organism: Oryza sativa Japonica Group

Ligands in cell-cell communication lists:
- Os08g0529800: listed by PlantPhoneDB; from orthologs